7,8-dihydroneopterin triphosphate biosynthesis in Cereibacter azotoformans

Class: Cofactor biosynthesis. Proteins placed by automatic annotation (unreviewed entries).

Sub-pathway: 7,8-dihydroneopterin triphosphate from GTP
Step 1 of 1: GTP cyclohydrolase I (EC 3.5.4.16). Genes: folE2 (C8J28_109104, A0A2T5K6U1)
  GTP + H2O = 7,8-dihydroneopterin 3'-triphosphate + formate + H(+) [RHEA:17473]
